Organism: Sorghum bicolor
Source: MapMan bin assignment (PLAZA 5.0)

Genes assigned to this bin (1):
- LOC8073960 (anaphase-promoting complex subunit 8)

MapMan bin: Cell cycle organisation > mitosis and meiosis > metaphase to anaphase transition > Anaphase-Promoting Complex/Cyclosome (APC/C)-dependent ubiquitination > APC/C E3 ubiquitin protein ligase complex > arc lamp subcomplex > component APC8
Identifier: 13.3.3.1.1.2.4
Parent bin: Cell cycle organisation > mitosis and meiosis > metaphase to anaphase transition > Anaphase-Promoting Complex/Cyclosome (APC/C)-dependent ubiquitination > APC/C E3 ubiquitin protein ligase complex > arc lamp subcomplex
